Glycolysis in Modicisalibacter xianhensis

Class: Carbohydrate degradation. Proteins placed by automatic annotation (unreviewed entries).

Sub-pathway: D-glyceraldehyde 3-phosphate and glycerone phosphate from D-glucose
Step 2 of 4: glucose-6-phosphate isomerase (EC 5.3.1.9). Genes: pgi (SAMN04487959_101290, A0A1I2YAE0), pgi (SAMN04487959_11056, A0A1I3D704)
  alpha-D-glucose 6-phosphate = beta-D-fructose 6-phosphate [RHEA:11816]
Step 3 of 4: diphosphate--fructose-6-phosphate 1-phosphotransferase (EC 2.7.1.90). Genes: pfp (SAMN04487959_10776, A0A1I3BSF0)
  beta-D-fructose 6-phosphate + diphosphate = beta-D-fructose 1,6-bisphosphate + phosphate + H(+) [RHEA:13613]
Step 4 of 4: fructose-bisphosphate aldolase (EC 4.1.2.13). Genes: SAMN04487959_1313 (A0A1I3GF13)
  beta-D-fructose 1,6-bisphosphate = D-glyceraldehyde 3-phosphate + dihydroxyacetone phosphate [RHEA:14729]

Sub-pathway: D-glyceraldehyde 3-phosphate from glycerone phosphate
Step 1 of 1: triose-phosphate isomerase (EC 5.3.1.1). Genes: tpiA (SAMN04487959_106236, A0A1I3BH52)
  D-glyceraldehyde 3-phosphate = dihydroxyacetone phosphate [RHEA:18585]

Sub-pathway: pyruvate from D-glyceraldehyde 3-phosphate
Step 2 of 5: phosphoglycerate kinase (EC 2.7.2.3). Genes: pgk (SAMN04487959_1314, A0A1I3GFU1)
  (2R)-3-phosphoglycerate + ATP = (2R)-3-phospho-glyceroyl phosphate + ADP [RHEA:14801]
Step 3 of 5: phosphoglycerate mutase (2,3-diphosphoglycerate-dependent) (EC 5.4.2.11); phosphoglycerate mutase (2,3-diphosphoglycerate-independent) (EC 5.4.2.12). Genes: gpmI (SAMN04487959_10686, A0A1I3BA25)
  (2R)-2-phosphoglycerate = (2R)-3-phosphoglycerate [RHEA:15901]
Step 4 of 5: phosphopyruvate hydratase (EC 4.2.1.11). Genes: eno (SAMN04487959_105127, A0A1I3AT27)
  (2R)-2-phosphoglycerate = phosphoenolpyruvate + H2O [RHEA:10164]
Step 5 of 5: pyruvate kinase (EC 2.7.1.40). Genes: SAMN04487959_107103 (A0A1I3BST5)
  pyruvate + ATP = phosphoenolpyruvate + ADP + H(+) [RHEA:18157]
